# Pantothenate and CoA biosynthesis - Plasmodium yoelii
KEGG pathway pyo00770
Organism: Plasmodium yoelii (Eukaryotes > Protists > Alveolates > Apicomplexans)
The steps and any description are KEGG's general ones. This genome's genes are matched to them by orthology.
Class: Metabolism > Metabolism of cofactors and vitamins

[Coenzyme A biosynthesis, pantothenate => CoA (module M00120, partly present)]
1) Pantothenate => D-4'-Phosphopantothenate. ATP + Pantothenate <=> ADP + D-4'-Phosphopantothenate (R03018, EC 2.7.1.33). Catalysed by type II pantothenate kinase: PY17X_1024500.
2) D-4'-Phosphopantothenate => (R)-4'-Phosphopantothenoyl-L-cysteine. ATP + D-4'-Phosphopantothenate + L-Cysteine <=> AMP + Diphosphate + (R)-4'-Phosphopantothenoyl-L-cysteine (R04230, EC 6.3.2.51). Catalysed by phosphopantothenate---cysteine ligase (ATP): PY17X_0616300.
3) (R)-4'-Phosphopantothenoyl-L-cysteine => Pantetheine 4'-phosphate. (R)-4'-Phosphopantothenoyl-L-cysteine <=> Pantetheine 4'-phosphate + CO2 (R03269, EC 4.1.1.36). Catalysed by phosphopantothenoylcysteine decarboxylase: PY17X_0714900.
4) Pantetheine 4'-phosphate <=> Dephospho-CoA. Reaction R03035. No gene is listed for this step.
5) Dephospho-CoA => CoA. ATP + Dephospho-CoA <=> ADP + CoA (R00130, EC 2.7.1.24). Catalysed by dephospho-CoA kinase: PY17X_1311400.

[Further reactions]
- CoA + Apo-[acyl-carrier protein] => Acyl-carrier protein + Adenosine 3',5'-bisphosphate. CoA + Apo-[acyl-carrier protein] <=> Adenosine 3',5'-bisphosphate + Acyl-carrier protein (R01625, EC 2.7.8.7). Catalysed by holo-[acyl-carrier protein] synthase: PY17X_0523000.
- Pantetheine => Pantetheine 4'-phosphate. ATP + Pantetheine <=> ADP + Pantetheine 4'-phosphate (R02971, EC 2.7.1.33). Catalysed by type II pantothenate kinase: PY17X_1024500.
- N-((R)-Pantothenoyl)-L-cysteine => (R)-4'-Phosphopantothenoyl-L-cysteine. ATP + N-((R)-Pantothenoyl)-L-cysteine <=> ADP + (R)-4'-Phosphopantothenoyl-L-cysteine (R04391, EC 2.7.1.33). Catalysed by type II pantothenate kinase: PY17X_1024500.
